MapMan bin: Protein homeostasis > protein quality control > ER Quality Control (ERQC) machinery > calnexin/calreticulin chaperone system > UDP-glucose glycoprotein glucosyltransferase (UGGT)
Species: Lotus japonicus
Database: MapMan bin assignment (PLAZA 5.0)
Identifier: 19.1.1.1.2
Parent bin: Protein homeostasis > protein quality control > ER Quality Control (ERQC) machinery > calnexin/calreticulin chaperone system

Genes assigned to this bin (1):
- Lj6g0024422
